Organism: Undibacter mobilis. Proteins placed by automatic annotation (unreviewed entries).

Sub-pathway: CO(2) and formate from oxalate
Step 1 of 2: formyl-CoA transferase (EC 2.8.3.16). Genes: frc (DXH78_02110, A0A371BE64)
  formyl-CoA + oxalate = oxalyl-CoA + formate [RHEA:16545]

Pathway: oxalate degradation (metabolic intermediate degradation) in Undibacter mobilis.
